A KEGG organism pathway
Organism: Maridesulfovibrio salexigens (Prokaryotes > Bacteria > Thermodesulfobacteriota > Maridesulfovibrio)
Genes are placed on KEGG's reference pathway by orthology. The organism may not use every step.

## Reactions
dTDP-glucose => dTDP-4-oxo-6-deoxy-D-glucose. dTDP-glucose <=> dTDP-4-oxo-6-deoxy-D-glucose + H2O (R06513, EC 4.2.1.46). Catalysed by dTDP-glucose 4,6-dehydratase: Desal_1645.
dTDP-4-oxo-6-deoxy-D-glucose => dTDP-3,4-dioxo-2,6-dideoxy-D-glucose. dTDP-4-oxo-6-deoxy-D-glucose <=> dTDP-3,4-dioxo-2,6-dideoxy-D-glucose + H2O (R05518, EC 4.2.1.159). Catalysed by dTDP-4-dehydro-6-deoxy-alpha-D-glucopyranose 2,3-dehydratase: Desal_3612.
(S)-4-Hydroxymandelate => 4-Hydroxyphenylglyoxylate. (S)-4-Hydroxymandelate + Oxygen <=> 4-Hydroxyphenylglyoxylate + Hydrogen peroxide (R06633, EC 1.1.3.46). Catalysed by 4-hydroxymandelate oxidase: Desal_1465.

Name of this pathway: Biosynthesis of vancomycin group antibiotics - Maridesulfovibrio salexigens
KEGG pathway dsa01055
Class: Metabolism > Metabolism of terpenoids and polyketides
